# Phosphatidylcholine Biosynthesis (SMP0072037, PW073053)

Organism: Bos taurus
Category: Metabolite Pathway / Metabolic
Propagated by homology from SMP0014212

## Summary
Phosphatidylcholines (PC) are a class of phospholipids that incorporate a phosphocholine headgroup into a diacylglycerol backbone. They are the most abundant phospholipid in eukaryotic cell membranes and has both structural and signalling roles. In eukaryotes, there exist two phosphatidylcholine biosynthesis pathways: the Kennedy pathway and the methylation pathway. The Kennedy pathway begins with the direct phosphorylation of free choline into phosphocholine followed by conversion into CDP-choline and subsequently phosphatidylcholine. It is the major synthesis route in animals. The methylation pathway involves the 3 successive methylations of phosphatidylethanolamine to form phosphatidylcholine.  The first reaction of the Kennedy pathway involves the cytosol-localized enzyme choline/ethanolamine kinase catalyzing the conversion of choline into phosphocholine. Second, choline-phosphate cytidylyltransferase, localized to the endoplasmic reticulum membrane, catalyzes the conversion of phosphocholine to CDP-choline. Last, choline/ethanolaminephosphotransferase catalyzes phosphatidylcholine biosynthesis from CDP-choline. It requires either magnesium or manganese ions as cofactors.  A parallel Kennedy pathway forms phosphatidylethanolamine from ethanolamine - the only difference being a different enzyme, ethanolamine-phosphate cytidylyltransferase, catalyzing the second step.   Phosphatidylethanolamine is also synthesized from phosphatidylserine in the mitochondrial membrane by phosphatidylserine decarboxylase.  Phosphatidylethanolamine funnels into the methylation pathway in which phosphatidylethanolamine N-methyltransferase (PEMT) then catalyzes three sequential N-methylation steps to convert phosphatidylethanolamine to phosphatidylcholine. PEMT uses S-adenosyl-L-methionine as a methyl donor.

## Steps
1. Ethanolamine + Adenosine triphosphate => Adenosine diphosphate + Hydrogen Ion + O-Phosphoethanolamine; catalyst: Choline kinase alpha (CHKA); EC 2.7.1.82; in Cytosol
2. O-Phosphoethanolamine + Cytidine triphosphate => CDP-Ethanolamine + Pyrophosphate; catalyst: Ethanolamine-phosphate cytidylyltransferase (PCYT2); EC 2.7.7.14; in Endoplasmic Reticulum Membrane
3. CDP-Ethanolamine + 1,2-diacyl-sn-glycerol => an L-1-phosphatidylethanolamine + Cytidine monophosphate; catalyst: Ethanolaminephosphotransferase 1 (SELENOI); EC 2.7.8.1; in Endoplasmic Reticulum Membrane
4. Transport: an L-1-phosphatidylethanolamine [Mitochondrial Outer Membrane] => an L-1-phosphatidylethanolamine [Mitochondrial Inner Membrane]
5. Transport: an L-1-phosphatidylethanolamine [Endoplasmic Reticulum Membrane] => an L-1-phosphatidylethanolamine [Mitochondrial Outer Membrane]
6. S-Adenosylmethionine + an L-1-phosphatidylethanolamine => S-Adenosylhomocysteine + Phosphatidyl-N-methylethanolamine; catalyst: Phosphatidylethanolamine N-methyltransferase (PEMT); EC 2.1.1.17; in Mitochondrial membrane
7. Phosphatidyl-N-methylethanolamine + S-Adenosylmethionine => Phosphatidyl-N-dimethylethanolamine + S-Adenosylhomocysteine; catalyst: Phosphatidylethanolamine N-methyltransferase (PEMT); EC 2.1.1.71; in Mitochondrial membrane
8. S-Adenosylmethionine + Phosphatidyl-N-dimethylethanolamine => S-Adenosylhomocysteine + Phosphatidylcholine; catalyst: Phosphatidylethanolamine N-methyltransferase (PEMT); EC 2.1.1.71; in Mitochondrial Outer Membrane
9. Transport: Phosphatidylcholine [Endoplasmic Reticulum Membrane] <=> Phosphatidylcholine [Mitochondrial Outer Membrane]; spontaneous
10. Adenosine triphosphate + Choline => Adenosine diphosphate + Phosphorylcholine; catalyst: Choline kinase alpha (CHKA); in Cytosol
11. Phosphorylcholine + Cytidine triphosphate => CDP-Choline + Pyrophosphate; catalyst: Ethanolamine-phosphate cytidylyltransferase (PCYT2); EC 2.7.7.15; in Endoplasmic Reticulum
12. 1,2-diacyl-sn-glycerol + CDP-Choline => Phosphatidylcholine + Cytidine monophosphate + Hydrogen Ion; catalyst: Ethanolaminephosphotransferase 1 (SELENOI); EC 2.7.8.2; in Endoplasmic Reticulum Membrane
13. an L-1-phosphatidylserine => Carbon dioxide + an L-1-phosphatidylethanolamine; catalyst: Phosphatidylserine decarboxylase proenzyme, mitochondrial (PISD); in Mitochondrial Inner Membrane

## Proteins
Phosphatidylethanolamine N-methyltransferase (PEMT, Q7YRH6); Phosphatidylserine decarboxylase proenzyme, mitochondrial (PISD, Q58DH2); Ethanolamine-phosphate cytidylyltransferase (PCYT2, Q5EA75); Choline kinase alpha (CHKA, F1MI39); Ethanolaminephosphotransferase 1 (SELENOI, Q17QM4)

## Metabolites
1,2-diacyl-sn-glycerol; Adenosine diphosphate; Adenosine triphosphate; CDP-Choline; CDP-Ethanolamine; Carbon dioxide; Choline; Cytidine monophosphate; Cytidine triphosphate; Ethanolamine; Hydrogen Ion; O-Phosphoethanolamine; Phosphatidyl-N-dimethylethanolamine; Phosphatidyl-N-methylethanolamine; Phosphatidylcholine; Phosphorylcholine; Pyrophosphate; S-Adenosylhomocysteine; S-Adenosylmethionine; an L-1-phosphatidylethanolamine; an L-1-phosphatidylserine

## References
PMID 16305752, PMID 19393038, PMID 6859873